Organism: Solanum tuberosum
Source: MapMan bin assignment (Mercator4 v7, UniTato)

Genes assigned to this bin (2):
- Soltu.DM.03G037720
- Soltu.DM.06G021850

MapMan bin: 18 > 1 > 1 > 6 > 3
Identifier: 18.1.1.6.3
Parent bin: Protein modification > glycosylation > N-linked glycosylation > complex N-glycan maturation
